Predicted complex NDUFA10-NDUFA6-NDUFA9-NDUFB7 and others
Organism: Homo sapiens
Complex Portal accession: CPX-23008

Components:
1. NDUFB8 (NADH dehydrogenase [ubiquinone] 1 beta subcomplex subunit 8, mitochondrial, UniProt O95169)
2. NDUFA10 (NADH dehydrogenase [ubiquinone] 1 alpha subcomplex subunit 10, mitochondrial, UniProt O95299)
3. NDUFB7 (NADH dehydrogenase [ubiquinone] 1 beta subcomplex subunit 7, UniProt P17568)
4. NDUFS1 (NADH-ubiquinone oxidoreductase 75 kDa subunit, mitochondrial, UniProt P28331)
5. NDUFA6 (NADH dehydrogenase [ubiquinone] 1 alpha subcomplex subunit 6, UniProt P56556)
6. NDUFA9 (NADH dehydrogenase [ubiquinone] 1 alpha subcomplex subunit 9, mitochondrial, UniProt Q16795)
7. TRMT2B (tRNA (uracil-5-)-methyltransferase homolog B, UniProt Q96GJ1)

hu.MAP: huMAP3_07653.1
Evidence: machine learning method evidence used in automatic assertion (ECO:0008004)